Clusters of the STRING functional association network
Organism: Citrus x clementina

Mixed, incl. Phloem protein 2, and CASP-like protein 5: V4RIL3_9ROSI, V4RIM6_9ROSI, V4RN55_9ROSI, V4RVK4_9ROSI, V4S5H6_9ROSI, V4S8G5_9ROSI, V4SFH0_9ROSI, V4SG58_9ROSI, V4SGE1_9ROSI, V4SLQ3_9ROSI, V4SMC6_9ROSI, V4SPG0_9ROSI, V4SSS6_9ROSI, V4SW76_9ROSI, V4SY37_9ROSI, V4T881_9ROSI, V4TB26_9ROSI, V4TKR9_9ROSI, V4TL15_9ROSI, V4TRR9_9ROSI, V4TWQ8_9ROSI, V4U4U5_9ROSI, V4UBU4_9ROSI, V4UDL3_9ROSI, V4UI37_9ROSI, V4UQ38_9ROSI, V4UZY4_9ROSI, V4VG85_9ROSI, V4VMT7_9ROSI, V4WEK3_9ROSI
Mixed, incl. Phloem protein 2, and CASP-like protein 5: V4RIM6_9ROSI, V4RVK4_9ROSI, V4S8G5_9ROSI, V4SFH0_9ROSI, V4SG58_9ROSI, V4SGE1_9ROSI, V4SLQ3_9ROSI, V4SPG0_9ROSI, V4SSS6_9ROSI, V4SW76_9ROSI, V4SY37_9ROSI, V4TKR9_9ROSI, V4TL15_9ROSI, V4TRR9_9ROSI, V4TWQ8_9ROSI, V4UBU4_9ROSI, V4UDL3_9ROSI, V4UI37_9ROSI, V4UQ38_9ROSI, V4UZY4_9ROSI, V4VG85_9ROSI, V4VMT7_9ROSI, V4WEK3_9ROSI
Mixed, incl. Phloem protein 2, and Putative nuclear localisation signal: V4RIM6_9ROSI, V4RVK4_9ROSI, V4SGE1_9ROSI, V4SLQ3_9ROSI, V4SSS6_9ROSI, V4TKR9_9ROSI, V4TRR9_9ROSI, V4UDL3_9ROSI, V4UI37_9ROSI, V4UZY4_9ROSI, V4VG85_9ROSI, V4VMT7_9ROSI, V4WEK3_9ROSI
Mixed, incl. Putative nuclear localisation signal, and APO domain: V4SGE1_9ROSI, V4SSS6_9ROSI, V4TKR9_9ROSI, V4TRR9_9ROSI, V4UI37_9ROSI, V4UZY4_9ROSI, V4VG85_9ROSI
Mixed, incl. SHI protein family, and Early nodulin-like protein domain: V4RIM6_9ROSI, V4RVK4_9ROSI, V4SLQ3_9ROSI, V4UDL3_9ROSI, V4VMT7_9ROSI, V4WEK3_9ROSI
Mixed, incl. FR47-like protein, and GAGA binding protein-like family: V4S8G5_9ROSI, V4SFH0_9ROSI, V4SG58_9ROSI, V4SPG0_9ROSI, V4SW76_9ROSI, V4SY37_9ROSI, V4TL15_9ROSI, V4TWQ8_9ROSI, V4UBU4_9ROSI, V4UQ38_9ROSI
Mixed, incl. GAGA binding protein-like family, and CASP-like protein 5: V4SG58_9ROSI, V4SW76_9ROSI, V4TL15_9ROSI, V4TWQ8_9ROSI, V4UBU4_9ROSI
Mixed, incl. VQ motif-containing protein 8/17/18/20/21/25, and AIR12, DOMON domain: V4RIL3_9ROSI, V4RN55_9ROSI, V4S5H6_9ROSI, V4SMC6_9ROSI, V4T881_9ROSI, V4TB26_9ROSI, V4U4U5_9ROSI
Mixed, incl. SHI protein family, and Auxin response factor: V4SMI9_9ROSI, V4SMW1_9ROSI, V4T632_9ROSI, V4TGL8_9ROSI, V4TSX0_9ROSI, V4UXU1_9ROSI
Mixed, incl. Tetraspani, plant, and TOM7 family: V4RT28_9ROSI, V4S349_9ROSI, V4S380_9ROSI, V4S5X7_9ROSI, V4SAA8_9ROSI, V4SAG1_9ROSI, V4SDN2_9ROSI, V4SJD7_9ROSI, V4SKF7_9ROSI, V4SMT0_9ROSI, V4SPG4_9ROSI, V4SS68_9ROSI, V4STP7_9ROSI, V4TES3_9ROSI, V4TT73_9ROSI, V4TTI3_9ROSI, V4TVD8_9ROSI, V4U3R9_9ROSI, V4U7L7_9ROSI, V4UEZ2_9ROSI, V4UF67_9ROSI, V4UKM8_9ROSI, V4UPD3_9ROSI, V4UQY6_9ROSI, V4VEB9_9ROSI
Mixed, incl. Tetraspani, plant, and Outer envelope pore protein 24: V4RT28_9ROSI, V4S349_9ROSI, V4S5X7_9ROSI, V4SAA8_9ROSI, V4SAG1_9ROSI, V4SKF7_9ROSI, V4SMT0_9ROSI, V4SPG4_9ROSI, V4TES3_9ROSI, V4TT73_9ROSI, V4TTI3_9ROSI, V4U3R9_9ROSI, V4UEZ2_9ROSI, V4UF67_9ROSI, V4UKM8_9ROSI, V4UPD3_9ROSI, V4UQY6_9ROSI, V4VEB9_9ROSI
Mixed, incl. Tetraspani, plant, and Phloem protein 2: V4RT28_9ROSI, V4S5X7_9ROSI, V4SAA8_9ROSI, V4SMT0_9ROSI, V4SPG4_9ROSI, V4TT73_9ROSI, V4TTI3_9ROSI, V4U3R9_9ROSI, V4UEZ2_9ROSI, V4UKM8_9ROSI, V4UPD3_9ROSI, V4UQY6_9ROSI, V4VEB9_9ROSI
Mixed, incl. Tetraspanin, conserved site, and Mature ribosome assembly: V4RT28_9ROSI, V4SMT0_9ROSI, V4TTI3_9ROSI, V4UKM8_9ROSI, V4UPD3_9ROSI, V4UQY6_9ROSI
Mixed, incl. TOM7 family, and F-box protein FBS1-like: V4S380_9ROSI, V4SDN2_9ROSI, V4SJD7_9ROSI, V4SS68_9ROSI, V4STP7_9ROSI, V4TVD8_9ROSI, V4U7L7_9ROSI
CASP-like protein 5, and Seed maturation protein: V4SEL8_9ROSI, V4SHA0_9ROSI, V4TRD3_9ROSI, V4TUV9_9ROSI, V4VR20_9ROSI
Protein of unknown function DUF674, and Mitochondrial mRNA modification: V4SCT8_9ROSI, V4SLD8_9ROSI, V4TCM6_9ROSI, V4TCN1_9ROSI, V4THW6_9ROSI, V4TQD7_9ROSI, V4U1N2_9ROSI
Mixed, incl. Protein of unknown function DUF674, and Multicellular organismal iron ion homeostasis: V4S5Y7_9ROSI, V4SBB0_9ROSI, V4SGA2_9ROSI, V4SPZ0_9ROSI, V4T7X0_9ROSI, V4THX7_9ROSI, V4THY1_9ROSI, V4TJK2_9ROSI, V4U9J6_9ROSI, V4UC22_9ROSI, V4VAP9_9ROSI, V4VAQ6_9ROSI, V4VS11_9ROSI, V4VZL2_9ROSI, V4W153_9ROSI
Multicellular organismal iron ion homeostasis, and DNA-directed DNA polymerase activity: V4S5Y7_9ROSI, V4SBB0_9ROSI, V4SGA2_9ROSI, V4THY1_9ROSI, V4U9J6_9ROSI, V4UC22_9ROSI, V4VS11_9ROSI, V4VZL2_9ROSI
Mixed, incl. Lipid droplet organization, and Centrosome: V4S3M7_9ROSI, V4SA05_9ROSI, V4SGL4_9ROSI, V4SGZ0_9ROSI, V4T703_9ROSI, V4TDB7_9ROSI, V4TQP8_9ROSI, V4TS76_9ROSI, V4TV20_9ROSI, V4UES4_9ROSI, V4UN41_9ROSI, V4UUL9_9ROSI, V4WEC6_9ROSI, V4WF57_9ROSI
Mixed, incl. Lipid droplet organization, and Domain in histone families 1 and 5: V4SA05_9ROSI, V4SGZ0_9ROSI, V4TDB7_9ROSI, V4TS76_9ROSI, V4TV20_9ROSI, V4UES4_9ROSI, V4WEC6_9ROSI
Mixed, incl. Centrosome, and Complex 1 protein (LYR family): V4S3M7_9ROSI, V4SGL4_9ROSI, V4T703_9ROSI, V4TQP8_9ROSI, V4UN41_9ROSI
Mostly uncharacterized, incl. Zf-FLZ domain, and Integral component of mitochondrial inner membrane: V4RJF1_9ROSI, V4RXZ2_9ROSI, V4S7A0_9ROSI, V4S8I2_9ROSI, V4SRX8_9ROSI, V4T247_9ROSI, V4T6C7_9ROSI, V4T6R3_9ROSI, V4TB85_9ROSI, V4TE08_9ROSI, V4TEP1_9ROSI, V4TS26_9ROSI, V4TSA9_9ROSI, V4TVQ8_9ROSI, V4TW43_9ROSI, V4U0V2_9ROSI, V4U1Y1_9ROSI, V4U319_9ROSI, V4U5N3_9ROSI, V4U6G0_9ROSI, V4U9T3_9ROSI, V4UES1_9ROSI, V4UJ38_9ROSI, V4UJ94_9ROSI, V4UQM6_9ROSI, V4USU0_9ROSI, V4UUX0_9ROSI, V4UWR6_9ROSI, V4V4A5_9ROSI
Mostly uncharacterized, incl. E3 ubiquitin-protein ligase RNF170, and Protein of unknown function DUF1118: V4RJF1_9ROSI, V4RXZ2_9ROSI, V4S7A0_9ROSI, V4SRX8_9ROSI, V4T247_9ROSI, V4T6C7_9ROSI, V4T6R3_9ROSI, V4TB85_9ROSI, V4TE08_9ROSI, V4TEP1_9ROSI, V4TS26_9ROSI, V4TSA9_9ROSI, V4TVQ8_9ROSI, V4TW43_9ROSI, V4U319_9ROSI, V4U5N3_9ROSI, V4UES1_9ROSI, V4UJ38_9ROSI, V4UJ94_9ROSI, V4USU0_9ROSI, V4UWR6_9ROSI, V4V4A5_9ROSI
Mostly uncharacterized, incl. Protein storage vacuole organization, and Stress-induced protein Di19, C-terminal: V4RJF1_9ROSI, V4RXZ2_9ROSI, V4SRX8_9ROSI, V4T247_9ROSI, V4T6C7_9ROSI, V4T6R3_9ROSI, V4TB85_9ROSI, V4TEP1_9ROSI, V4TS26_9ROSI, V4TSA9_9ROSI, V4TW43_9ROSI, V4U5N3_9ROSI, V4UJ94_9ROSI, V4USU0_9ROSI, V4V4A5_9ROSI
Mixed, incl. tRNA dihydrouridine synthesis, and Calponin homology domain: V4RXZ2_9ROSI, V4TEP1_9ROSI, V4TS26_9ROSI, V4TSA9_9ROSI, V4TW43_9ROSI, V4U5N3_9ROSI, V4UJ94_9ROSI
Mixed, incl. E3 ubiquitin-protein ligase RNF170, and Protein of unknown function DUF1118: V4S7A0_9ROSI, V4TE08_9ROSI, V4TVQ8_9ROSI, V4U319_9ROSI, V4UES1_9ROSI, V4UJ38_9ROSI, V4UWR6_9ROSI
Mixed, incl. Plant specific eukaryotic initiation factor 4B, and TRAM, LAG1 and CLN8 homology domains.: V4RQT4_9ROSI, V4SFU6_9ROSI, V4UCT1_9ROSI, V4UEW0_9ROSI, V4UEX9_9ROSI, V4UFW3_9ROSI
Mostly uncharacterized, incl. Myosin-binding protein, and Filament-like plant protein: V4RPC1_9ROSI, V4RYE8_9ROSI, V4RYI9_9ROSI, V4S6V1_9ROSI, V4S727_9ROSI, V4S770_9ROSI, V4S9B3_9ROSI, V4SCK7_9ROSI, V4SI38_9ROSI, V4SLI4_9ROSI, V4SSJ9_9ROSI, V4STA2_9ROSI, V4STD7_9ROSI, V4SYY9_9ROSI, V4SZ30_9ROSI, V4T2N1_9ROSI, V4T3J3_9ROSI, V4T455_9ROSI, V4T4P4_9ROSI, V4T6I3_9ROSI, V4T7H9_9ROSI, V4T7L5_9ROSI, V4TF37_9ROSI, V4TGM2_9ROSI, V4TQC7_9ROSI, V4TSI5_9ROSI, V4TT53_9ROSI, V4TVJ6_9ROSI, V4TX80_9ROSI, V4TYV2_9ROSI, V4TZH0_9ROSI, V4U1Q2_9ROSI, V4U242_9ROSI, V4U279_9ROSI, V4U334_9ROSI, V4U3E5_9ROSI, V4U676_9ROSI, V4U7A0_9ROSI, V4U8M8_9ROSI, V4U8V6_9ROSI, V4UCL2_9ROSI, V4UDK5_9ROSI, V4UE87_9ROSI, V4UF07_9ROSI, V4UF34_9ROSI, V4UFX2_9ROSI, V4UJX2_9ROSI, V4UKE8_9ROSI, V4UKQ9_9ROSI, V4UN59_9ROSI, V4UPI5_9ROSI, V4UQB7_9ROSI, V4UVJ1_9ROSI, V4VB00_9ROSI, V4VX95_9ROSI, V4VY18_9ROSI, V4W0J2_9ROSI, V4W7U2_9ROSI, V4W8T4_9ROSI, V4WHB0_9ROSI
Mostly uncharacterized, incl. Myosin-binding protein, and Filament-like plant protein: V4RPC1_9ROSI, V4RYE8_9ROSI, V4RYI9_9ROSI, V4S6V1_9ROSI, V4S727_9ROSI, V4S9B3_9ROSI, V4SCK7_9ROSI, V4SLI4_9ROSI, V4SSJ9_9ROSI, V4STA2_9ROSI, V4STD7_9ROSI, V4SYY9_9ROSI, V4SZ30_9ROSI, V4T2N1_9ROSI, V4T3J3_9ROSI, V4T455_9ROSI, V4T4P4_9ROSI, V4T6I3_9ROSI, V4T7H9_9ROSI, V4T7L5_9ROSI, V4TGM2_9ROSI, V4TQC7_9ROSI, V4TSI5_9ROSI, V4TT53_9ROSI, V4TVJ6_9ROSI, V4TX80_9ROSI, V4TZH0_9ROSI, V4U242_9ROSI, V4U279_9ROSI, V4U3E5_9ROSI, V4U676_9ROSI, V4U7A0_9ROSI, V4U8M8_9ROSI, V4U8V6_9ROSI, V4UCL2_9ROSI, V4UDK5_9ROSI, V4UE87_9ROSI, V4UF07_9ROSI, V4UFX2_9ROSI, V4UJX2_9ROSI, V4UKQ9_9ROSI, V4UN59_9ROSI, V4UPI5_9ROSI, V4UQB7_9ROSI, V4UVJ1_9ROSI, V4VB00_9ROSI, V4VX95_9ROSI, V4VY18_9ROSI, V4W0J2_9ROSI, V4W7U2_9ROSI, V4WHB0_9ROSI
Mostly uncharacterized, incl. Myosin-binding protein, and Filament-like plant protein: V4RPC1_9ROSI, V4RYE8_9ROSI, V4RYI9_9ROSI, V4S6V1_9ROSI, V4S727_9ROSI, V4S9B3_9ROSI, V4SCK7_9ROSI, V4SLI4_9ROSI, V4SSJ9_9ROSI, V4STA2_9ROSI, V4STD7_9ROSI, V4SYY9_9ROSI, V4T3J3_9ROSI, V4T455_9ROSI, V4T4P4_9ROSI, V4T6I3_9ROSI, V4T7H9_9ROSI, V4T7L5_9ROSI, V4TGM2_9ROSI, V4TQC7_9ROSI, V4TSI5_9ROSI, V4TT53_9ROSI, V4TVJ6_9ROSI, V4TX80_9ROSI, V4TZH0_9ROSI, V4U279_9ROSI, V4U3E5_9ROSI, V4U676_9ROSI, V4U7A0_9ROSI, V4U8M8_9ROSI, V4U8V6_9ROSI, V4UCL2_9ROSI, V4UDK5_9ROSI, V4UE87_9ROSI, V4UF07_9ROSI, V4UFX2_9ROSI, V4UJX2_9ROSI, V4UKQ9_9ROSI, V4UN59_9ROSI, V4UPI5_9ROSI, V4UQB7_9ROSI, V4UVJ1_9ROSI, V4VB00_9ROSI, V4VX95_9ROSI, V4W0J2_9ROSI, V4W7U2_9ROSI
Mostly uncharacterized, incl. VQ motif-containing protein 15/22, and E3 ubiquitin-protein ligase MBR1/2-like: V4RPC1_9ROSI, V4S6V1_9ROSI, V4S727_9ROSI, V4S9B3_9ROSI, V4SLI4_9ROSI, V4SSJ9_9ROSI, V4STD7_9ROSI, V4SYY9_9ROSI, V4T3J3_9ROSI, V4T455_9ROSI, V4T4P4_9ROSI, V4T6I3_9ROSI, V4T7H9_9ROSI, V4T7L5_9ROSI, V4TGM2_9ROSI, V4TT53_9ROSI, V4TVJ6_9ROSI, V4TX80_9ROSI, V4TZH0_9ROSI, V4U279_9ROSI, V4U3E5_9ROSI, V4U7A0_9ROSI, V4U8M8_9ROSI, V4U8V6_9ROSI, V4UCL2_9ROSI, V4UDK5_9ROSI, V4UE87_9ROSI, V4UF07_9ROSI, V4UFX2_9ROSI, V4UJX2_9ROSI, V4UKQ9_9ROSI, V4UN59_9ROSI, V4UPI5_9ROSI, V4UVJ1_9ROSI, V4VB00_9ROSI, V4VX95_9ROSI, V4W0J2_9ROSI, V4W7U2_9ROSI
Mostly uncharacterized, incl. VQ motif-containing protein 15/22, and E3 ubiquitin-protein ligase MBR1/2-like: V4RPC1_9ROSI, V4S727_9ROSI, V4S9B3_9ROSI, V4SLI4_9ROSI, V4SSJ9_9ROSI, V4STD7_9ROSI, V4SYY9_9ROSI, V4T455_9ROSI, V4T4P4_9ROSI, V4T6I3_9ROSI, V4T7H9_9ROSI, V4T7L5_9ROSI, V4TGM2_9ROSI, V4TT53_9ROSI, V4TX80_9ROSI, V4TZH0_9ROSI, V4U7A0_9ROSI, V4U8V6_9ROSI, V4UDK5_9ROSI, V4UE87_9ROSI, V4UF07_9ROSI, V4UFX2_9ROSI, V4UJX2_9ROSI, V4UKQ9_9ROSI, V4UN59_9ROSI, V4UPI5_9ROSI, V4UVJ1_9ROSI, V4VX95_9ROSI, V4W0J2_9ROSI, V4W7U2_9ROSI
Mostly uncharacterized, incl. VQ motif-containing protein 15/22, and PWWP domain containing protein PWWP2-like: V4S9B3_9ROSI, V4SLI4_9ROSI, V4SSJ9_9ROSI, V4STD7_9ROSI, V4SYY9_9ROSI, V4T455_9ROSI, V4T7H9_9ROSI, V4T7L5_9ROSI, V4TT53_9ROSI, V4TX80_9ROSI, V4TZH0_9ROSI, V4U8V6_9ROSI, V4UE87_9ROSI, V4UF07_9ROSI, V4UFX2_9ROSI, V4UPI5_9ROSI, V4UVJ1_9ROSI, V4W0J2_9ROSI, V4W7U2_9ROSI
Mixed, incl. CYC/TB1, R domain, and Domain of unknown function DUF3741: V4SSJ9_9ROSI, V4STD7_9ROSI, V4SYY9_9ROSI, V4T455_9ROSI, V4T7L5_9ROSI, V4UE87_9ROSI, V4UFX2_9ROSI, V4W7U2_9ROSI
Mixed, incl. Protein of unknown function (DUF740), and Myosin-binding protein: V4S9B3_9ROSI, V4T7H9_9ROSI, V4TT53_9ROSI, V4TX80_9ROSI, V4TZH0_9ROSI, V4U8V6_9ROSI, V4UF07_9ROSI
Mixed, incl. Zinc finger, C3HC-like, and FCS-Like Zinc finger 10/11: V4RPC1_9ROSI, V4T6I3_9ROSI, V4U7A0_9ROSI, V4UDK5_9ROSI, V4UKQ9_9ROSI, V4UN59_9ROSI, V4VX95_9ROSI
Mixed, incl. Methyl-CpG-binding domain-containing protein 8, and Cell maturation: V4S6V1_9ROSI, V4TVJ6_9ROSI, V4U279_9ROSI, V4U8M8_9ROSI, V4UCL2_9ROSI
Mixed, incl. Myosin-binding protein, and WEB family: V4RYE8_9ROSI, V4RYI9_9ROSI, V4TQC7_9ROSI, V4TSI5_9ROSI, V4U676_9ROSI, V4UQB7_9ROSI
Mixed, incl. FCS-Like Zinc finger 12/13/14, and QLQ is named after the conserved Gln, Leu, Gln motif. QLQ is found at the N-terminus of SWI2/SNF2 protein, which has been shown to be involved in protein-protein interactions. QLQ has been postulated to be involved in mediating protein interactions ...: V4SZ30_9ROSI, V4T2N1_9ROSI, V4U242_9ROSI, V4VY18_9ROSI, V4WHB0_9ROSI
Mixed, incl. Ovate protein family, and Protein of unknown function DUF1685: V4S770_9ROSI, V4SI38_9ROSI, V4TF37_9ROSI, V4U334_9ROSI, V4UF34_9ROSI, V4UKE8_9ROSI
